Organism: Silvibacterium bohemicum. Proteins placed by automatic annotation (unreviewed entries).

Sub-pathway: (R)-pantoate from 3-methyl-2-oxobutanoate
Step 1 of 2: 3-methyl-2-oxobutanoate hydroxymethyltransferase (EC 2.1.2.11). Genes: panB (HNQ77_004119, A0A841K0M9)
  (6R)-5,10-methylene-5,6,7,8-tetrahydrofolate + 3-methyl-2-oxobutanoate + H2O = 2-dehydropantoate + (6S)-5,6,7,8-tetrahydrofolate [RHEA:11824]
Step 2 of 2: 2-dehydropantoate 2-reductase (EC 1.1.1.169). Genes: HNQ77_004768 (A0A841K2H3)
  (R)-pantoate + NADP(+) = 2-dehydropantoate + NADPH + H(+) [RHEA:16233]

Sub-pathway: (R)-pantothenate from (R)-pantoate and beta-alanine
Step 1 of 1: pantoate--beta-alanine ligase (AMP-forming) (EC 6.3.2.1). Genes: panC (HNQ77_004120, A0A841K6E0)
  (R)-pantoate + beta-alanine + ATP = (R)-pantothenate + AMP + diphosphate + H(+) [RHEA:10912]

Pathway: (R)-pantothenate biosynthesis (cofactor biosynthesis) in Silvibacterium bohemicum.
